UDP-alpha-D-xylose biosynthesis in Bordetella genomosp. 13

Class: Nucleotide-sugar biosynthesis. Proteins placed by automatic annotation (unreviewed entries).

Other members. Genes: CAL15_06975 (A0A1W6Z9Z8)
